L-arginine biosynthesis in Anoxybacteroides tepidamans

Class: Amino-acid biosynthesis. Proteins placed by automatic annotation (unreviewed entries).

Sub-pathway: N(2)-acetyl-L-ornithine from L-glutamate
Step 1 of 4: amino-acid N-acetyltransferase (EC 2.3.1.1); glutamate N-acetyltransferase (EC 2.3.1.35). Genes: argJ (HNQ34_002678, A0A7W8IS04)
  L-glutamate + acetyl-CoA = N-acetyl-L-glutamate + CoA + H(+) [RHEA:24292]
  N(2)-acetyl-L-ornithine + L-glutamate = N-acetyl-L-glutamate + L-ornithine [RHEA:15349]
Step 2 of 4: acetylglutamate kinase (EC 2.7.2.8). Genes: argB (HNQ34_002677, A0A7W8ITC6)
  N-acetyl-L-glutamate + ATP = N-acetyl-L-glutamyl 5-phosphate + ADP [RHEA:14629]
Step 3 of 4: N-acetyl-gamma-glutamyl-phosphate reductase (EC 1.2.1.38). Genes: argC (HNQ34_002679, A0A7W8IRX0)
  N-acetyl-L-glutamate 5-semialdehyde + phosphate + NADP(+) = N-acetyl-L-glutamyl 5-phosphate + NADPH + H(+) [RHEA:21588]
Step 4 of 4: acetylornithine transaminase (EC 2.6.1.11). Genes: argD (HNQ34_002676, A0A7W8MXE9)
  N(2)-acetyl-L-ornithine + 2-oxoglutarate = N-acetyl-L-glutamate 5-semialdehyde + L-glutamate [RHEA:18049]

Sub-pathway: carbamoyl phosphate from bicarbonate
Step 1 of 1: carbamoyl-phosphate synthase (glutamine-hydrolyzing) (EC 6.3.5.5). Genes: carA (HNQ34_000843, A0A7W8IND3), carA (HNQ34_002675, A0A7W8MVQ6)
  hydrogencarbonate + L-glutamine + 2 ATP + H2O = carbamoyl phosphate + L-glutamate + 2 ADP + phosphate + 2 H(+) [RHEA:18633]
  L-glutamine + H2O = L-glutamate + NH4(+) [RHEA:15889]
Step 1 of 1: carbamoyl-phosphate synthase (glutamine-hydrolyzing) (EC 6.3.5.5); carbamoyl-phosphate synthase (ammonia) (EC 6.3.4.16). Genes: carB (HNQ34_000842, A0A7W8INC6), carB (HNQ34_002674, A0A7W8MW39)
  hydrogencarbonate + L-glutamine + 2 ATP + H2O = carbamoyl phosphate + L-glutamate + 2 ADP + phosphate + 2 H(+) [RHEA:18633]
  hydrogencarbonate + NH4(+) + 2 ATP = carbamoyl phosphate + 2 ADP + phosphate + 2 H(+) [RHEA:18029]

Sub-pathway: L-arginine from L-ornithine and carbamoyl phosphate
Step 2 of 3: argininosuccinate synthase (EC 6.3.4.5). Genes: argG (HNQ34_001587, A0A7W8IPV6)
  L-citrulline + L-aspartate + ATP = 2-(N(omega)-L-arginino)succinate + AMP + diphosphate + H(+) [RHEA:10932]
Step 3 of 3: argininosuccinate lyase (EC 4.3.2.1). Genes: argH (HNQ34_001588, A0A7W8MVP7)
  2-(N(omega)-L-arginino)succinate = fumarate + L-arginine [RHEA:24020]

Not placed at a step:
Other members. Genes: argR (HNQ34_002369, A0A7W8IT57)
